Fatty acid biosynthesis in Eikenella halliae

Class: Lipid metabolism. Proteins placed by automatic annotation (unreviewed entries).

Member: enoyl-[acyl-carrier-protein] reductase (NADH) (EC 1.3.1.9). Genes: A7Q00_08730 (A0A1B6VXU2)
  a 2,3-saturated acyl-[ACP] + NAD(+) = a (2E)-enoyl-[ACP] + NADH + H(+) [RHEA:10240]
Member: beta-ketoacyl-[acyl-carrier-protein] synthase III (EC 2.3.1.180). Genes: fabH (A7Q00_08300, A0A1B6VXK1)
  malonyl-[ACP] + acetyl-CoA + H(+) = 3-oxobutanoyl-[ACP] + CO2 + CoA [RHEA:12080]
Member: 3-hydroxyacyl-[acyl-carrier-protein] dehydratase (EC 4.2.1.59); trans-2-decenoyl-[acyl-carrier-protein] isomerase (EC 5.3.3.14). Genes: fabA (A7Q00_04610, A0A1B6VZP4)
  a (3R)-hydroxyacyl-[ACP] = a (2E)-enoyl-[ACP] + H2O [RHEA:13097]
  (3R)-hydroxydecanoyl-[ACP] = (2E)-decenoyl-[ACP] + H2O [RHEA:41860]
  (2E)-decenoyl-[ACP] = (3Z)-decenoyl-[ACP] [RHEA:23568]
Member: 3-oxoacyl-[acyl-carrier-protein] reductase (EC 1.1.1.100). Genes: fabG (A7Q00_09155, A0A1B6VX92)
  a (3R)-hydroxyacyl-[ACP] + NADP(+) = a 3-oxoacyl-[ACP] + NADPH + H(+) [RHEA:17397]
Member: beta-ketoacyl-[acyl-carrier-protein] synthase I (EC 2.3.1.41); beta-ketoacyl-[acyl-carrier-protein] synthase II (EC 2.3.1.179). Genes: A7Q00_07685 (A0A1B6VYJ1)
  a fatty acyl-[ACP] + malonyl-[ACP] + H(+) = a 3-oxoacyl-[ACP] + holo-[ACP] + CO2 [RHEA:22836]
  (9Z)-hexadecenoyl-[ACP] + malonyl-[ACP] + H(+) = 3-oxo-(11Z)-octadecenoyl-[ACP] + holo-[ACP] + CO2 [RHEA:55040]
Other members. Genes: A7Q00_11520 (A0A1B6VW86), acpP (A7Q00_07690, A0A1B6VY66)
